Organism: Streptomyces puniciscabiei. Proteins placed by automatic annotation (unreviewed entries).

Sub-pathway: iminoaspartate from L-aspartate (oxidase route)
Step 1 of 1: L-aspartate oxidase (EC 1.4.3.16). Genes: FB563_2361 (A0A542UE94)
  L-aspartate + O2 = iminosuccinate + H2O2 [RHEA:25876]

Sub-pathway: nicotinate D-ribonucleotide from nicotinate
Step 1 of 1: nicotinate phosphoribosyltransferase (EC 6.3.4.21). Genes: FB563_3775 (A0A542UI37)
  5-phospho-alpha-D-ribose 1-diphosphate + nicotinate + ATP + H2O = nicotinate beta-D-ribonucleotide + ADP + phosphate + diphosphate [RHEA:36163]

Sub-pathway: quinolinate from L-kynurenine
Step 2 of 3: kynureninase (EC 3.7.1.3). Genes: kynU (FB563_2602, A0A542UEY5)
  L-kynurenine + H2O = anthranilate + L-alanine + H(+) [RHEA:16813]
  3-hydroxy-L-kynurenine + H2O = 3-hydroxyanthranilate + L-alanine + H(+) [RHEA:25143]

Sub-pathway: quinolinate from iminoaspartate
Step 1 of 1: quinolinate synthase (EC 2.5.1.72). Genes: nadA (FB563_4719, A0A542UKM7)
  iminosuccinate + dihydroxyacetone phosphate = quinolinate + phosphate + 2 H2O + H(+) [RHEA:25888]

Sub-pathway: nicotinate D-ribonucleotide from quinolinate
Step 1 of 1: nicotinate-nucleotide diphosphorylase (carboxylating) (EC 2.4.2.19). Genes: FB563_2360 (A0A542UE86)
  nicotinate beta-D-ribonucleotide + CO2 + diphosphate = quinolinate + 5-phospho-alpha-D-ribose 1-diphosphate + 2 H(+) [RHEA:12733]

Sub-pathway: deamido-NAD(+) from nicotinate D-ribonucleotide
Step 1 of 1: nicotinate-nucleotide adenylyltransferase (EC 2.7.7.18). Genes: nadD (FB563_4304, A0A542UJI8)
  nicotinate beta-D-ribonucleotide + ATP + H(+) = deamido-NAD(+) + diphosphate [RHEA:22860]

Sub-pathway: NAD(+) from deamido-NAD(+) (L-Gln route)
Step 1 of 1: NAD(+) synthase (glutamine-hydrolyzing) (EC 6.3.5.1). Genes: nadE (FB563_2554, A0A542UES7)
  deamido-NAD(+) + L-glutamine + ATP + H2O = L-glutamate + AMP + diphosphate + NAD(+) + H(+) [RHEA:24384]

Pathway: NAD(+) biosynthesis (cofactor biosynthesis) in Streptomyces puniciscabiei.
